# Protein processing in endoplasmic reticulum - Dalotia coriaria (greenhouse rove beetle)
KEGG pathway dcor04141
Organism: Dalotia coriaria (greenhouse rove beetle) (Eukaryotes > Animals > Insects > Coleoptera)
Derived from the reference map by orthology, which does not show that the pathway is active here.
Only part of this genome's gene assignments is listed here.
Class: Genetic Information Processing > Folding, sorting and degradation

The endoplasmic reticulum (ER) is a subcellular organelle where proteins are folded with the help of lumenal chaperones. Newly synthesized peptides enter the ER via the sec61 pore and are glycosylated. Correctly folded proteins are packaged into transport vesicles that shuttle them to the Golgi complex. Misfolded proteins are retained within the ER lumen in complex with molecular chaperones. Proteins that are terminally misfolded bind to BiP and are directed toward degradation through the proteasome in a process called ER-associated degradation (ERAD). Accumulation of misfolded proteins in the ER causes ER stress and activates a signaling pathway called the unfolded protein response (UPR). In certain severe situations, however, the protective mechanisms activated by the UPR are not sufficient to restore normal ER function and cells die by apoptosis.

Interactions and regulation (reference wiring, genes placed by orthology):
  Key: -> activation, -| inhibition, => induced expression, =| repressed expression, --- binding, -+- dissociation, ..> indirect effect, -/- lost interaction, ... state change.
  Sec13 --- Sec23/Sec24AB/Sec24CD; 135791392 [SAR1]
  135790224 [MAP2K7] -> bsk

Genes:
  135798785: dolichyl-diphosphooligosaccharide---protein glycosyltransferase subunit 4 [K00730]
  135792288: S-phase kinase-associated protein 1 [K03094]
  eIF2alpha (135798343): translation initiation factor 2 subunit 1 [K03237]
  Hsc70-4 (135790473): (RefSeq) heat shock 70 kDa protein cognate 4 [K03283]
  135798705: heat shock protein 70 A1-like [K03283]
  135801398: heat shock protein 70 A1-like [K03283]
  135801955: heat shock protein 70 A1-like [K03283]
  Cul1 (135798431): cullin 1 [K03347]
  Roc1a (135792359): (RefSeq) RING-box protein 1A [K03868; EC 2.3.2.32]
  Hsp83 (135802445): (RefSeq) heat shock protein 83 [K04079]
  135790224: mitogen-activated protein kinase kinase 7 [K04431; EC 2.7.12.2]
  bsk (135796943): (RefSeq) stress-activated protein kinase JNK isoform X1 [K04440; EC 2.7.11.24]
  Ubqn (135797614): ubiquilin [K04523]
  Ubc7 (135793809): (RefSeq) ubiquitin-conjugating enzyme E2 G2 [K04555; EC 2.3.2.23]
  park (135796348): (RefSeq) E3 ubiquitin-protein ligase parkin isoform X1 [K04556; EC 2.3.2.31]
  eff (135790271): (RefSeq) ubiquitin-conjugating enzyme E2-17 kDa [K06689; EC 2.3.2.23]
  Stt3A (135795240): (RefSeq) dolichyl-diphosphooligosaccharide--protein glycosyltransferase subunit STT3A [K07151; EC 2.4.99.18]
  Stt3B (135799634): (RefSeq) dolichyl-diphosphooligosaccharide--protein glycosyltransferase subunit STT3B [K07151; EC 2.4.99.18]
  135792889: protein transport protein SEC61 subunit gamma and related proteins [K07342]
  135791392: GTP-binding protein SAR1 [K07953; EC 3.6.5.-]
  Calr (135803681): calreticulin [K08057]
  S1P (135793568): (RefSeq) LOW QUALITY PROTEIN: membrane-bound transcription factor site-1 protease [K08653; EC 3.4.21.112]
  Sec61beta (135795383): protein transport protein SEC61 subunit beta [K09481]
  Gp93 (135789816): heat shock protein 90kDa beta [K09487]
  Hsc70-3 (135790452): (RefSeq) endoplasmic reticulum chaperone BiP [K09490; EC 5.6.1.10]
  Droj2 (135800281): DnaJ homolog subfamily A member 1 [K09502]
  135796076: DnaJ homolog subfamily A member 2 [K09503]
  135797654: DnaJ homolog subfamily B member 1 [K09507]
  shv (135796441): DnaJ homolog subfamily B member 11 [K09517]
  Sec63 (135795424): translocation protein SEC63 [K09540]
  135798781: BCL2-associated athanogene 2 [K09556]
  STUB1 (135789737): (RefSeq) E3 ubiquitin-protein ligase CHIP [K09561; EC 2.3.2.27]
  Pdi (135802874): protein disulfide-isomerase A1 [K09580; EC 5.3.4.1]
  135802133: ubiquitin-conjugating enzyme E2 G1 [K10575; EC 2.3.2.23]
  135798041: E3 ubiquitin-protein ligase synoviolin B-like [K10601; EC 2.3.2.27]
  135801746: LOW QUALITY PROTEIN: E3 ubiquitin-protein ligase synoviolin B-like [K10601; EC 2.3.2.27]
  Rad23 (135797733): UV excision repair protein RAD23 [K10839]
  Uggt (135796307): UDP-glucose:glycoprotein glucosyltransferase [K11718; EC 2.4.1.-]
  135793253: ataxin-3 [K11863; EC 3.4.22.-]
  Dad1 (135799573): dolichyl-diphosphooligosaccharide---protein glycosyltransferase subunit DAD1/OST2 [K12668]
  135798087: transitional endoplasmic reticulum ATPase TER94 [K13525]
  135801757: transitional endoplasmic reticulum ATPase TER94 [K13525]
  Sec13 (135798261): protein transport protein SEC13 [K14004]
  Sec23 (135799876): protein transport protein SEC23 [K14006]
  Sec24AB (135791492): protein transport protein SEC24 [K14007]
  Sec24CD (135793470): protein transport protein SEC24 [K14007]
  TRAM (135794133): translocating chain-associated membrane protein 1 [K14010]
  Hrd3 (135798440): SEL1 protein [K14026]
  Ostgamma (135792286): dolichyl-diphosphooligosaccharide---protein glycosyltransferase subunit MAGT1/TUSC3 [K19478]
  135802466: oligosaccharyltransferase complex subunit OSTC [K26501]
  135793542: transmembrane protein 258-like [K26502]
  135802161: transmembrane protein 258-like [K26502]
  135804184: dolichyl-diphosphooligosaccharide--protein glycosyltransferase subunit KCP2 [K28202]
